Fatty acid degradation - Microbacterium elymi
KEGG pathway mely00071
Organism: Microbacterium elymi (Prokaryotes > Bacteria > Actinomycetota > Microbacterium)
The steps and any description are KEGG's general ones. This genome's genes are matched to them by orthology.
Only part of this genome's gene assignments is listed here.
Class: Metabolism > Lipid metabolism

Reactions:
trans-Hexadec-2-enoyl-CoA <=> (S)-3-Hydroxyhexadecanoyl-CoA. (S)-3-Hydroxyhexadecanoyl-CoA <=> trans-Hexadec-2-enoyl-CoA + H2O (R04738, EC 4.2.1.17). Catalysed by enoyl-CoA hydratase: L2X98_02400.
3-Oxopalmitoyl-CoA <=> Tetradecanoyl-CoA + Acetyl-CoA. Tetradecanoyl-CoA + Acetyl-CoA <=> CoA + 3-Oxopalmitoyl-CoA (R03991, EC 2.3.1.16). Catalysed by acetyl-CoA acyltransferase: L2X98_14785, L2X98_28985.
trans-Tetradec-2-enoyl-CoA <=> (S)-3-Hydroxytetradecanoyl-CoA. (S)-3-Hydroxytetradecanoyl-CoA <=> trans-Tetradec-2-enoyl-CoA + H2O (R04740, EC 4.2.1.17). Catalysed by enoyl-CoA hydratase: L2X98_02400.
3-Oxotetradecanoyl-CoA <=> Lauroyl-CoA + Acetyl-CoA. Lauroyl-CoA + Acetyl-CoA <=> CoA + 3-Oxotetradecanoyl-CoA (R03858, EC 2.3.1.16). Catalysed by acetyl-CoA acyltransferase: L2X98_14785, L2X98_28985.
2-trans-Dodecenoyl-CoA <=> (S)-3-Hydroxydodecanoyl-CoA. (S)-3-Hydroxydodecanoyl-CoA <=> 2-trans-Dodecenoyl-CoA + H2O (R04170, EC 4.2.1.17). Catalysed by enoyl-CoA hydratase: L2X98_02400.
3-Oxododecanoyl-CoA <=> Decanoyl-CoA + Acetyl-CoA. Decanoyl-CoA + Acetyl-CoA <=> CoA + 3-Oxododecanoyl-CoA (R04742, EC 2.3.1.16). Catalysed by acetyl-CoA acyltransferase: L2X98_14785, L2X98_28985.
trans-Dec-2-enoyl-CoA <=> (S)-Hydroxydecanoyl-CoA. (S)-Hydroxydecanoyl-CoA <=> trans-Dec-2-enoyl-CoA + H2O (R04744, EC 4.2.1.17). Catalysed by enoyl-CoA hydratase: L2X98_02400.
3-Oxodecanoyl-CoA <=> Octanoyl-CoA + Acetyl-CoA. Octanoyl-CoA + Acetyl-CoA <=> CoA + 3-Oxodecanoyl-CoA (R03778, EC 2.3.1.16). Catalysed by acetyl-CoA acyltransferase: L2X98_14785, L2X98_28985.
trans-Oct-2-enoyl-CoA <=> (S)-3-Hydroxyoctanoyl-CoA. (S)-3-Hydroxyoctanoyl-CoA <=> trans-Oct-2-enoyl-CoA + H2O (R04746, EC 4.2.1.17). Catalysed by enoyl-CoA hydratase: L2X98_02400.
3-Oxooctanoyl-CoA <=> Hexanoyl-CoA + Acetyl-CoA. Hexanoyl-CoA + Acetyl-CoA <=> CoA + 3-Oxooctanoyl-CoA (R04747, EC 2.3.1.16). Catalysed by acetyl-CoA acyltransferase: L2X98_14785, L2X98_28985.
trans-Hex-2-enoyl-CoA <=> (S)-Hydroxyhexanoyl-CoA. (S)-Hydroxyhexanoyl-CoA <=> trans-Hex-2-enoyl-CoA + H2O (R04749, EC 4.2.1.17). Catalysed by enoyl-CoA hydratase: L2X98_02400.
3-Oxohexanoyl-CoA <=> Butanoyl-CoA + Acetyl-CoA. Acetyl-CoA + Butanoyl-CoA <=> CoA + 3-Oxohexanoyl-CoA (R01177, EC 2.3.1.16, 2.3.1.9). Catalysed by acetyl-CoA C-acetyltransferase: L2X98_18980; acetyl-CoA acyltransferase: L2X98_14785, L2X98_28985.
Crotonoyl-CoA <=> (S)-3-Hydroxybutanoyl-CoA. (S)-3-Hydroxybutanoyl-CoA <=> Crotonoyl-CoA + H2O (R03026, EC 4.2.1.17). Catalysed by enoyl-CoA hydratase: L2X98_02400.
Acetoacetyl-CoA <=> Acetyl-CoA. 2 Acetyl-CoA <=> CoA + Acetoacetyl-CoA (R00238, EC 2.3.1.16, 2.3.1.9). Catalysed by acetyl-CoA C-acetyltransferase: L2X98_18980; acetyl-CoA acyltransferase: L2X98_14785, L2X98_28985.
Hexadecanoic acid <=> Palmitoyl-CoA. ATP + Hexadecanoic acid + CoA <=> AMP + Palmitoyl-CoA + Diphosphate (R01280, EC 6.2.1.3). Catalysed by long-chain-fatty-acid---CoA ligase: L2X98_13525, L2X98_30300, L2X98_33750.
Glutaryl-CoA => Crotonoyl-CoA. Glutaryl-CoA + FAD <=> FADH2 + Crotonoyl-CoA + CO2 (R02487, EC 1.3.8.6). Catalysed by glutaryl-CoA dehydrogenase: L2X98_24765.
Primary alcohol <=> Aldehyde. Primary alcohol + NAD+ <=> Aldehyde + NADH + H+ (R00623, EC 1.1.1.1). Catalysed by alcohol dehydrogenase, propanol-preferring: L2X98_30940.
Aldehyde <=> Fatty acid. Aldehyde + NAD+ + H2O <=> Fatty acid + NADH + H+ (R00631, EC 1.2.1.3). Catalysed by aldehyde dehydrogenase (NAD+): L2X98_31165.

Modules complete in this genome:
beta-Oxidation, acyl-CoA synthesis (M00086)
